A KEGG organism pathway
Organism: Kitasatospora aureofaciens (Prokaryotes > Bacteria > Actinomycetota > Kitasatospora)
Genes are placed on KEGG's reference pathway by orthology. The organism may not use every step.

Reaction sequence 1
1. L-Aspartate => 4-Phospho-L-aspartate. ATP + L-Aspartate <=> ADP + 4-Phospho-L-aspartate (R00480, EC 2.7.2.4). Catalysed by aspartate kinase: B6264_12565.
2. 4-Phospho-L-aspartate => L-Aspartate 4-semialdehyde. L-Aspartate 4-semialdehyde + Orthophosphate + NADP+ <=> 4-Phospho-L-aspartate + NADPH + H+ (R02291, EC 1.2.1.11). Catalysed by aspartate-semialdehyde dehydrogenase: B6264_19365, B6264_12570.
3. L-Aspartate 4-semialdehyde => (2S,4S)-4-Hydroxy-2,3,4,5-tetrahydrodipicolinate. L-Aspartate 4-semialdehyde + Pyruvate <=> (2S,4S)-4-Hydroxy-2,3,4,5-tetrahydrodipicolinate + H2O (R10147, EC 4.3.3.7). Catalysed by 4-hydroxy-tetrahydrodipicolinate synthase: B6264_19360, B6264_16855.
4. (2S,4S)-4-Hydroxy-2,3,4,5-tetrahydrodipicolinate => 2,3,4,5-Tetrahydrodipicolinate. 2,3,4,5-Tetrahydrodipicolinate + NAD+ + H2O <=> (2S,4S)-4-Hydroxy-2,3,4,5-tetrahydrodipicolinate + NADH + H+ (R04198, EC 1.17.1.8). Catalysed by 4-hydroxy-tetrahydrodipicolinate reductase: B6264_16840. Alternatively: 2,3,4,5-Tetrahydrodipicolinate + NADP+ + H2O <=> (2S,4S)-4-Hydroxy-2,3,4,5-tetrahydrodipicolinate + NADPH + H+ (R04199, EC 1.17.1.8). Catalysed by 4-hydroxy-tetrahydrodipicolinate reductase: B6264_16840.
5. 2,3,4,5-Tetrahydrodipicolinate => N-Succinyl-2-L-amino-6-oxoheptanedioate. Succinyl-CoA + 2,3,4,5-Tetrahydrodipicolinate + H2O <=> CoA + N-Succinyl-2-L-amino-6-oxoheptanedioate (R04365, EC 2.3.1.117). Catalysed by 2,3,4,5-tetrahydropyridine-2,6-dicarboxylate N-succinyltransferase: B6264_16990.
6. N-Succinyl-2-L-amino-6-oxoheptanedioate <=> N-Succinyl-LL-2,6-diaminoheptanedioate. N-Succinyl-LL-2,6-diaminoheptanedioate + 2-Oxoglutarate <=> N-Succinyl-2-L-amino-6-oxoheptanedioate + L-Glutamate (R04475, EC 2.6.1.17). Catalysed by acetylornithine/N-succinyldiaminopimelate aminotransferase: B6264_21435; N-succinyldiaminopimelate aminotransferase: B6264_04985.
7. N-Succinyl-LL-2,6-diaminoheptanedioate => LL-2,6-Diaminoheptanedioate. N-Succinyl-LL-2,6-diaminoheptanedioate + H2O <=> Succinate + LL-2,6-Diaminoheptanedioate (R02734, EC 3.5.1.18). Catalysed by succinyl-diaminopimelate desuccinylase: B6264_07870.
8. LL-2,6-Diaminoheptanedioate <=> meso-2,6-Diaminoheptanedioate (R02735, EC 5.1.1.7). Catalysed by diaminopimelate epimerase: B6264_05725.
9. meso-2,6-Diaminoheptanedioate => L-Lysine. meso-2,6-Diaminoheptanedioate <=> L-Lysine + CO2 (R00451, EC 4.1.1.20). Catalysed by diaminopimelate decarboxylase: B6264_22855, B6264_07065.

Further reactions
meso-2,6-Diaminoheptanedioate => UDP-N-acetylmuramoyl-L-alanyl-gamma-D-glutamyl-meso-2,6-diaminopimelate. ATP + UDP-N-acetylmuramoyl-L-alanyl-D-glutamate + meso-2,6-Diaminoheptanedioate <=> ADP + Orthophosphate + UDP-N-acetylmuramoyl-L-alanyl-gamma-D-glutamyl-meso-2,6-diaminopimelate (R02788, EC 6.3.2.13). Catalysed by UDP-N-acetylmuramoyl-L-alanyl-D-glutamate--2,6-diaminopimelate ligase: B6264_19195.
UDP-N-acetylmuramoyl-L-alanyl-gamma-D-glutamyl-meso-2,6-diaminopimelate => UDP-N-acetylmuramoyl-L-alanyl-D-glutamyl-6-carboxy-L-lysyl-D-alanyl-D-alanine. ATP + UDP-N-acetylmuramoyl-L-alanyl-gamma-D-glutamyl-meso-2,6-diaminopimelate + D-Alanyl-D-alanine <=> ADP + Orthophosphate + UDP-N-acetylmuramoyl-L-alanyl-D-glutamyl-6-carboxy-L-lysyl-D-alanyl-D-alanine (R04617, EC 6.3.2.10). Catalysed by UDP-N-acetylmuramoyl-tripeptide--D-alanyl-D-alanine ligase: B6264_19200, B6264_27750.
L-Homoserine <=> L-Aspartate 4-semialdehyde. L-Homoserine + NAD+ <=> L-Aspartate 4-semialdehyde + NADH + H+ (R01773, EC 1.1.1.3). Catalysed by homoserine dehydrogenase: B6264_07060.
L-Homoserine <=> L-Aspartate 4-semialdehyde. L-Homoserine + NADP+ <=> L-Aspartate 4-semialdehyde + NADPH + H+ (R01775, EC 1.1.1.3). Catalysed by homoserine dehydrogenase: B6264_07060.

Name of this pathway: Lysine biosynthesis - Kitasatospora aureofaciens
KEGG pathway kau00300
Class: Metabolism > Amino acid metabolism

Modules complete in this genome
Lysine biosynthesis, succinyl-DAP pathway, aspartate => lysine (M00016)
